# Pyrimidine metabolism - Nocardiopsis gilva
KEGG pathway ngv00240
Organism: Nocardiopsis gilva (Prokaryotes > Bacteria > Actinomycetota > Nocardiopsis)
Derived from the reference map by orthology, which does not show that the pathway is active here.
Class: Metabolism > Nucleotide metabolism

[Pyrimidine deoxyribonucleotide biosynthesis, UDP => dTTP (module M00938, complete in this genome)]
1. UDP => dUDP. dUDP + Thioredoxin disulfide + H2O <=> Thioredoxin + UDP (R02018, EC 1.17.4.1). Catalysed by ribonucleoside-diphosphate reductase alpha chain: CDO52_01025, CDO52_10205; ribonucleoside-diphosphate reductase beta chain: CDO52_01020, CDO52_05090.
2. dUDP <=> dUTP. ATP + dUDP <=> ADP + dUTP (R02331, EC 2.7.4.6). Catalysed by nucleoside-diphosphate kinase: CDO52_20300.
3. dUTP => dUMP. dUTP + H2O <=> dUMP + Diphosphate (R02100, EC 3.6.1.23). Catalysed by dUTP diphosphatase: CDO52_18250.
4. dUMP => dTMP. 5,10-Methylenetetrahydrofolate + dUMP + NADPH + H+ <=> Tetrahydrofolate + dTMP + NADP+ (R06613, EC 2.1.1.148). Catalysed by thymidylate synthase (FAD): thyX (CDO52_13570).
5. dTMP => dTDP. ATP + dTMP <=> ADP + dTDP (R02094, EC 2.7.4.9). Catalysed by dTMP kinase: CDO52_25895.
6. dTDP <=> dTTP. ATP + dTDP <=> ADP + dTTP (R02093, EC 2.7.4.6). Catalysed by nucleoside-diphosphate kinase: CDO52_20300.

[Pyrimidine ribonucleotide biosynthesis, UMP => UDP/UTP,CDP/CTP (module M00052, complete in this genome)]
1. UMP <=> UDP. ATP + UMP <=> ADP + UDP (R00158, EC 2.7.4.22). Catalysed by uridylate kinase: CDO52_08945.
2. UDP <=> UTP. ATP + UDP <=> ADP + UTP (R00156, EC 2.7.4.6). Catalysed by nucleoside-diphosphate kinase: CDO52_20300.
3. UTP => CTP. ATP + UTP + Ammonia <=> ADP + Orthophosphate + CTP (R00571, EC 6.3.4.2). Catalysed by CTP synthase: CDO52_12610. Alternatively: ATP + UTP + L-Glutamine + H2O <=> ADP + Orthophosphate + CTP + L-Glutamate (R00573, EC 6.3.4.2). Catalysed by CTP synthase: CDO52_12610.
4. CTP <=> CDP. ATP + CDP <=> ADP + CTP (R00570, EC 2.7.4.6). Catalysed by nucleoside-diphosphate kinase: CDO52_20300.

[Deoxyribonucleotide biosynthesis, ADP/GDP/CDP/UDP => dATP/dGTP/dCTP/dUTP (module M00053, complete in this genome)]
1. ADP => dADP. dADP + Thioredoxin disulfide + H2O <=> Thioredoxin + ADP (R02017, EC 1.17.4.1). Catalysed by ribonucleoside-diphosphate reductase alpha chain: CDO52_01025, CDO52_10205; ribonucleoside-diphosphate reductase beta chain: CDO52_01020, CDO52_05090.
2. dADP => dATP. ATP + dADP <=> ADP + dATP (R01137, EC 2.7.4.6). Catalysed by nucleoside-diphosphate kinase: CDO52_20300.
3. New starting compound: GDP => dGDP. dGDP + Thioredoxin disulfide + H2O <=> GDP + Thioredoxin (R02019, EC 1.17.4.1). Catalysed by ribonucleoside-diphosphate reductase alpha chain: CDO52_01025, CDO52_10205; ribonucleoside-diphosphate reductase beta chain: CDO52_01020, CDO52_05090.
4. dGDP => dGTP. ATP + dGDP <=> ADP + dGTP (R01857, EC 2.7.4.6). Catalysed by nucleoside-diphosphate kinase: CDO52_20300.
5. New starting compound: CDP => dCDP. dCDP + Thioredoxin disulfide + H2O <=> Thioredoxin + CDP (R02024, EC 1.17.4.1). Catalysed by ribonucleoside-diphosphate reductase alpha chain: CDO52_01025, CDO52_10205; ribonucleoside-diphosphate reductase beta chain: CDO52_01020, CDO52_05090.
6. dCDP <=> dCTP. ATP + dCDP <=> ADP + dCTP (R02326, EC 2.7.4.6). Catalysed by nucleoside-diphosphate kinase: CDO52_20300.
7. New starting compound: UDP => dUDP. Reaction R02018 (CDO52_01025, CDO52_10205, CDO52_01020, CDO52_05090), as in step 1 of module M00938.
8. dUDP <=> dUTP. Reaction R02331 (CDO52_20300), as in step 2 of module M00938.

[De novo pyrimidine biosynthesis, glutamine (+ PRPP) => UMP (module M00051, partly present)]
1. L-Glutamine => Carbamoyl phosphate. 2 ATP + L-Glutamine + HCO3- + H2O <=> 2 ADP + Orthophosphate + L-Glutamate + Carbamoyl phosphate (R00575, EC 6.3.5.5). Catalysed by carbamoyl-phosphate synthase large subunit: CDO52_10510, carB (CDO52_11790); carbamoyl-phosphate synthase small subunit: CDO52_11785.
2. Carbamoyl phosphate => N-Carbamoyl-L-aspartate. Carbamoyl phosphate + L-Aspartate <=> Orthophosphate + N-Carbamoyl-L-aspartate (R01397, EC 2.1.3.2). Catalysed by aspartate carbamoyltransferase catalytic subunit: CDO52_11775.
3. N-Carbamoyl-L-aspartate <=> (S)-Dihydroorotate. (S)-Dihydroorotate + H2O <=> N-Carbamoyl-L-aspartate (R01993, EC 3.5.2.3). Catalysed by dihydroorotase: CDO52_11780.
4. (S)-Dihydroorotate <=> Orotate. (S)-Dihydroorotate + Quinone <=> Orotate + Hydroquinone (R01868, EC 1.3.5.2). Catalysed by dihydroorotate dehydrogenase: CDO52_19410. Alternatively: (S)-Dihydroorotate + NAD+ <=> Orotate + H+ + NADH (R01869, EC 1.3.1.14). Catalysed by dihydroorotate dehydrogenase electron transfer subunit: CDO52_11795; dihydroorotate dehydrogenase (NAD+) catalytic subunit: CDO52_11800.
5. Orotate + 5-Phospho-alpha-D-ribose 1-diphosphate <=> Orotidine 5'-phosphate. Orotidine 5'-phosphate + Diphosphate <=> Orotate + 5-Phospho-alpha-D-ribose 1-diphosphate (R01870, EC 2.4.2.10). Catalysed by orotate phosphoribosyltransferase: CDO52_01065.
6. Orotidine 5'-phosphate => UMP. Orotidine 5'-phosphate <=> UMP + CO2 (R00965, EC 4.1.1.23). Catalysed by orotidine-5'-phosphate decarboxylase: pyrF (CDO52_11805).

[Pyrimidine degradation, uracil => beta-alanine, thymine => 3-aminoisobutanoate (module M00046, partly present)]
1. Uracil <=> 5,6-Dihydrouracil. Reaction R00978 or R00977. No gene is listed for this step.
2. 5,6-Dihydrouracil <=> 3-Ureidopropionate. 5,6-Dihydrouracil + H2O <=> 3-Ureidopropionate (R02269, EC 3.5.2.2). Catalysed by dihydropyrimidinase: hydA (CDO52_05500).
3. 3-Ureidopropionate => beta-Alanine. 3-Ureidopropionate + H2O <=> beta-Alanine + CO2 + Ammonia (R00905, EC 3.5.1.6). Catalysed by beta-ureidopropionase: CDO52_05505; beta-ureidopropionase / N-carbamoyl-L-amino-acid hydrolase: CDO52_18800.
4. New starting compound: Thymine <=> (R)-5,6-Dihydrothymine. Reaction R01415 or R11026. No gene is listed for this step.
5. (R)-5,6-Dihydrothymine <=> (R)-3-Ureidoisobutyrate. (R)-5,6-Dihydrothymine + H2O <=> (R)-3-Ureidoisobutyrate (R03055, EC 3.5.2.2). Catalysed by dihydropyrimidinase: hydA.
6. (R)-3-Ureidoisobutyrate => (R)-3-Amino-2-methylpropanoate. (R)-3-Ureidoisobutyrate + H2O <=> (R)-3-Amino-2-methylpropanoate + CO2 + Ammonia (R04666, EC 3.5.1.6). Catalysed by beta-ureidopropionase: CDO52_05505; beta-ureidopropionase / N-carbamoyl-L-amino-acid hydrolase: CDO52_18800.

[Further reactions]
* 3-Oxopropanoate => 3-Hydroxypropanoate. 3-Hydroxypropanoate + NADP+ <=> 3-Oxopropanoate + NADPH + H+ (R09289, EC 1.1.1.-). Catalysed by 3-hydroxypropanoate dehydrogenase: CDO52_24355; 3-hydroxy acid dehydrogenase / malonic semialdehyde reductase: CDO52_07240.
* Uracil => UMP. UMP + Diphosphate <=> Uracil + 5-Phospho-alpha-D-ribose 1-diphosphate (R00966, EC 2.4.2.9). Catalysed by uracil phosphoribosyltransferase: CDO52_01900; pyrimidine operon attenuation protein / uracil phosphoribosyltransferase: CDO52_11770.
* UMP => Uridine. UMP + H2O <=> Uridine + Orthophosphate (R00963, EC 3.1.3.5). Catalysed by 5'-nucleotidase / UDP-sugar diphosphatase: CDO52_07365.
* dUMP => dUDP. ATP + dUMP <=> ADP + dUDP (R02098, EC 2.7.4.9). Catalysed by dTMP kinase: CDO52_25895.
* dUMP => Deoxyuridine. dUMP + H2O <=> Deoxyuridine + Orthophosphate (R02102, EC 3.1.3.5). Catalysed by 5'-nucleotidase / UDP-sugar diphosphatase: CDO52_07365.
* Deoxyuridine <=> Uracil. Deoxyuridine + Orthophosphate <=> Uracil + 2-Deoxy-D-ribose 1-phosphate (R02484, EC 2.4.2.4). Catalysed by thymidine phosphorylase: CDO52_21130.
* dTMP => Thymidine. dTMP + H2O <=> Thymidine + Orthophosphate (R01569, EC 3.1.3.5). Catalysed by 5'-nucleotidase / UDP-sugar diphosphatase: CDO52_07365.
* Thymidine <=> Thymine + 2-Deoxy-D-ribose 1-phosphate. Thymidine + Orthophosphate <=> Thymine + 2-Deoxy-D-ribose 1-phosphate (R01570, EC 2.4.2.4). Catalysed by thymidine phosphorylase: CDO52_21130.
* Cytosine => Uracil. Cytosine + H2O <=> Uracil + Ammonia (R00974, EC 3.5.4.1). Catalysed by cytosine/creatinine deaminase: CDO52_07730.
* CMP => Cytidine. CMP + H2O <=> Cytidine + Orthophosphate (R00511, EC 3.1.3.5). Catalysed by 5'-nucleotidase / UDP-sugar diphosphatase: CDO52_07365.
* CMP <=> CDP. ATP + CMP <=> ADP + CDP (R00512, EC 2.7.4.25). Catalysed by CMP/dCMP kinase: CDO52_12660.
* dCMP => Deoxycytidine. dCMP + H2O <=> Deoxycytidine + Orthophosphate (R01664, EC 3.1.3.5). Catalysed by 5'-nucleotidase / UDP-sugar diphosphatase: CDO52_07365.
* dCMP <=> dCDP. ATP + dCMP <=> ADP + dCDP (R01665, EC 2.7.4.25). Catalysed by CMP/dCMP kinase: CDO52_12660.
* 2'-Deoxy-5-hydroxymethylcytidine-5'-diphosphate => 2'-Deoxy-5-hydroxymethylcytidine-5'-triphosphate. 2'-Deoxy-5-hydroxymethylcytidine-5'-diphosphate + ATP <=> 2'-Deoxy-5-hydroxymethylcytidine-5'-triphosphate + ADP (R00139, EC 2.7.4.6). Catalysed by nucleoside-diphosphate kinase: CDO52_20300.
* Deoxycytidine => Deoxyuridine. Deoxycytidine + H2O <=> Deoxyuridine + Ammonia (R02485, EC 3.5.4.5). Catalysed by cytidine deaminase: CDO52_21125.
* dCTP => dUTP. dCTP + H2O <=> dUTP + Ammonia (R02325, EC 3.5.4.13). Catalysed by dCTP deaminase: CDO52_00385.
* Cytidine => Uridine. Cytidine + H2O <=> Uridine + Ammonia (R01878, EC 3.5.4.5). Catalysed by cytidine deaminase: CDO52_21125.
* 5-Methylcytosine => Thymine. 5-Methylcytosine + H2O <=> Thymine + Ammonia (R01411, EC 3.5.4.1). Catalysed by cytosine/creatinine deaminase: CDO52_07730.

[Modules complete in this genome]
* Pyrimidine ribonucleotide biosynthesis, UMP => UDP/UTP,CDP/CTP (M00052)
* Deoxyribonucleotide biosynthesis, ADP/GDP/CDP/UDP => dATP/dGTP/dCTP/dUTP (M00053)
* Pyrimidine deoxyribonucleotide biosynthesis, UDP => dTTP (M00938)
